# Protein biosynthesis > translation elongation > eEF2 mRNA-translocation factor activity > mRNA-translocation factor (eEF2)

Organism: Solanum lycopersicum
Source: MapMan bin assignment (PLAZA 5.0)

Genes assigned to this bin (2):
- LOC101254320 (elongation factor 2)
- Solyc08g062910.4

Identifier: 17.5.2.1
Parent bin: Protein biosynthesis > translation elongation > eEF2 mRNA-translocation factor activity
